Citrate cycle (TCA cycle) in unclassified Prevotella (metagenomic species pangenome msp_0980)
Subsystem of Gut microbiome atlas model msp_0980, a genome-scale metabolic model of unclassified Prevotella (metagenomic species pangenome msp_0980). It holds 10 reactions.
The model file names no subsystems; reactions are grouped by the subsystem or pathway that their identifiers have in BiGG, VMH, KEGG or MetaCyc, so a group may be only a fragment of its pathway.

reaction | equation | compartment | EC | gene rule | PMID
rxn00199: Oxalosuccinate:NADP+ oxidoreductase (decarboxylating) | H+ + Oxalosuccinate -> CO2 + 2-Oxoglutarate | cytosol | 1.1.1.42 | - | -
rxn14048: 2-oxoglutarate:ferredoxin oxidoreductase (decarboxylating) | CoA + 2-Oxoglutarate + 2 Oxidizedferredoxin -> CO2 + 2 H+ + Succinyl-CoA + 2 Reducedferredoxin | cytosol | 1.2.7.3 | - | -
rxn00248: (S)-malate:NAD+ oxidoreductase | NAD + L-Malate <-> NADH + Oxaloacetate + H+ | cytosol | 1.1.1.37 | - | -
rxn00250: Pyruvate:carbon-dioxide ligase (ADP-forming) | ATP + Pyruvate + H2CO3 <-> ADP + Phosphate + Oxaloacetate + H+ | cytosol | 6.4.1.1 | - | -
rxn00256: Citrate oxaloacetate-lyase ((pro-3S)-CH2COO- -> acetyl-CoA) | H2O + Acetyl-CoA + Oxaloacetate -> CoA + H+ + Citrate | cytosol | 2.3.3.1, 2.3.3.3, 4.1.3.7 | - | -
rxn00974: citrate hydro-lyase | Citrate <-> H2O + cis-Aconitate | cytosol | 4.2.1.3, 4.2.1.4 | - | -
rxn01388: isocitrate hydro-lyase | Isocitrate <-> H2O + cis-Aconitate | cytosol | 4.2.1.3 | - | -
rxn00799: (S)-Malate hydro-lyase | L-Malate <-> H2O + Fumarate | cytosol | 4.2.1.2 | - | -
rxn06109: Succinate:ubiquinone oxidoreductase | Succinate + Q <-> Fumarate + QH2 | cytosol | 1.3.5.1 | - | -
rxn01387: Isocitrate:NADP+ oxidoreductase (decarboxylating) | NADPH + H+ + Oxalosuccinate -> NADP + Isocitrate | cytosol | 1.1.1.42 | - | -